Pantothenate/CoA biosynthesis in Simkania negevensis Z

Genome GCF_000237205.1 (Chlamydiota); 1 of 13 orthologous groups present.

- CoaE, Dephospho-CoA kinase (COG0237; EC 2.7.1.24): SNE_RS11240 (WP_013944564.1, 198 aa)
Not found in this genome: PanB (COG0413), PanE (COG1893), PanD (COG0853), GadA (COG0076), PanC (COG0414), aPPS (COG1701), CoaA (COG1072), PanK (COG5146), PoK (COG1829), CoaBC (COG0452), CoaD (COG0669), CAB4 (COG1019)
